Organism: Monilinia fructigena. Proteins placed by automatic annotation (unreviewed entries).

Sub-pathway: alpha-D-mannose 1-phosphate from D-fructose 6-phosphate
Step 2 of 2: phosphomannomutase (EC 5.4.2.8). Genes: DID88_005073 (A0A395ISD6)
  alpha-D-mannose 1-phosphate = D-mannose 6-phosphate [RHEA:11140]

Not placed at a step:
Other members. Genes: DID88_009526 (A0A395IM12)

Pathway: GDP-alpha-D-mannose biosynthesis (nucleotide-sugar biosynthesis) in Monilinia fructigena.
